Molybdopterin biosynthesis in Caldilinea aerophila DSM 14535 NBRC 104270

Genome GCF_000281175.1 (Chloroflexota); 10 of 12 orthologous groups present.

- ModA, ABC-type molybdate transport system, periplasmic component (COG0725): CLDAP_RS19975 (WP_014435267.1, 267 aa)
- ModB, ABC-type molybdate transport system, permease component (COG4149): CLDAP_RS19980 (WP_014435268.1, 219 aa)
- MoaA, GTP 3',8-cyclase MoaA (COG2896; EC 4.1.99.22): CLDAP_RS09450 (WP_197537672.1, 355 aa)
- MoaC, Molybdenum cofactor biosynthesis enzyme MoaC (COG0315; EC 4.6.1.17): CLDAP_RS17220 (WP_014434714.1, 169 aa)
- MoaE, Molybdopterin synthase catalytic subunit MoaE (COG0314; EC 2.8.1.12): CLDAP_RS17210 (WP_014434712.1, 159 aa)
- MoaD, Molybdopterin synthase sulfur carrier subunit MoaD (COG1977; EC 2.8.1.12): CLDAP_RS00245 (WP_014431331.1, 92 aa), CLDAP_RS03275 (WP_014431928.1, 95 aa), CLDAP_RS15860 (WP_014434431.1, 83 aa), CLDAP_RS17215 (WP_052317608.1, 111 aa), CLDAP_RS19110 (WP_014435092.1, 94 aa)
- MobA, Molybdopterin-guanine dinucleotide biosynthesis protein A (COG0746; EC 2.7.7.77): CLDAP_RS08475 (WP_162495721.1, 218 aa)
- ThiF, Molybdopterin biosynthesis adenylyltransferase (COG0476; EC 2.7.7.80): CLDAP_RS00250 (WP_014431332.1, 406 aa)
- MoeA, Molybdopterin Mo-transferase (COG0303; EC 2.10.1.1): CLDAP_RS08465 (WP_014432939.1, 656 aa), CLDAP_RS08470 (WP_014432940.1, 409 aa), CLDAP_RS13765 (WP_014434007.1, 422 aa)
- MoaB, Molybdopterin adenylyltransferase MoaB/MogA (COG0521; EC 2.7.7.75): CLDAP_RS03975 (WP_014432069.1, 169 aa), CLDAP_RS20695 (WP_162495640.1, 229 aa)
Not found in this genome: ModC (COG4148), MobB (COG1763)
